Phenylalanine, tyrosine and tryptophan biosynthesis in unclassified Lachnoclostridium (metagenomic species pangenome msp_1236)
Subsystem of Gut microbiome atlas model msp_1236, a genome-scale metabolic model of unclassified Lachnoclostridium (metagenomic species pangenome msp_1236). It holds 13 reactions.
The model file names no subsystems; reactions are grouped by the subsystem or pathway that their identifiers have in BiGG, VMH, KEGG or MetaCyc, so a group may be only a fragment of its pathway.

1. L-Arogenate hydro-lyase (decarboxylating), EC 4.2.1.51, 4.2.1.91
   H+ + Pretyrosine → H2O + CO2 + L-Phenylalanine  (cytosol)

2. Phosphoenolpyruvate:D-erythrose-4-phosphate, EC 2.5.1.54, 4.1.2.15
   H2O + Phosphoenolpyruvate + D-Erythrose4-phosphate → Phosphate + H+ + DAHP  (cytosol)

3. 2-Dehydro-3-deoxy-D-arabino-heptonate 7-phosphate phosphate-lyase, EC 4.2.3.4, 4.6.1.3
   DAHP → Phosphate + H+ + 5-Dehydroquinate  (cytosol)

4. 3-Dehydroquinate hydro-lyase, EC 4.2.1.10
   5-Dehydroquinate → H2O + 3-Dehydroshikimate  (cytosol)

5. Shikimate:NADP+ 5-oxidoreductase, EC 1.1.1.25, 1.1.1.282
   NADP + Shikimate ⇌ NADPH + H+ + 3-Dehydroshikimate  (cytosol)

6. ATP:shikimate 3-phosphotransferase, EC 2.7.1.71
   ATP + Shikimate → ADP + 3-phosphoshikimate  (cytosol)

7. Phosphoenolpyruvate:3-phosphoshikimate, EC 2.5.1.19
   Phosphoenolpyruvate + 3-phosphoshikimate ⇌ Phosphate + H+ + 5-O--1-Carboxyvinyl-3-phosphoshikimate  (cytosol)

8. 5-O-(1-Carboxyvinyl)-3-phosphoshikimate phosphate-lyase, EC 4.2.3.5
   5-O--1-Carboxyvinyl-3-phosphoshikimate → Phosphate + H+ + Chorismate  (cytosol)

9. Chorismate pyruvate-lyase (amino-accepting), EC 4.1.3.27
   NH3 + Chorismate → H2O + Pyruvate + H+ + Anthranilate  (cytosol)

10. Chorismate pyruvate-lyase (amino-accepting), EC 4.1.3.27
   L-Glutamine + Chorismate → Pyruvate + L-Glutamate + H+ + Anthranilate  (cytosol)

11. Chorismate pyruvatemutase, EC 5.4.99.5
   Chorismate → Prephenate  (cytosol)

12. Prephenate hydro-lyase (decarboxylating), EC 4.2.1.51, 4.2.1.91
   H+ + Prephenate → H2O + CO2 + Phenylpyruvate  (cytosol)

13. Prephenate:NAD+ oxidoreductase(decarboxylating), EC 1.3.1.12, 1.3.1.43, 1.3.1.52
   NAD + Prephenate → NADH + CO2 + p-hydroxyphenylpyruvate  (cytosol)